# Protein homeostasis > ubiquitin-proteasome system > ubiquitin-fold protein conjugation > UFM conjugation > UFM-ligase E3 protein

Organism: Miscanthus sinensis
Source: MapMan bin assignment (PLAZA 5.0)

Genes assigned to this bin (2):
- Misin16G016200
- MisinT377600

Identifier: 19.2.2.6.4
Parent bin: Protein homeostasis > ubiquitin-proteasome system > ubiquitin-fold protein conjugation > UFM conjugation
